Nonribosomal peptide structures - Rhizobium croatiense
KEGG pathway rct01054
Organism: Rhizobium croatiense (Prokaryotes > Bacteria > Alphaproteobacteria > Rhizobium)
Genes are placed on KEGG's reference pathway by orthology. The organism may not use every step.
Class: Metabolism > Metabolism of terpenoids and polyketides

Genes:
PYR68_12230: aspartate/glutamate racemase family protein [K01779; EC 5.1.1.13]
